One subsystem of EMBL GEMs Nocardia pneumoniae NBRC 100136, a genome-scale metabolic model of Nocardia pneumoniae NBRC 100136: 8 reactions and 7 genes.
The model file names no subsystems; reactions are grouped by the subsystem or pathway that their identifiers have in BiGG, VMH, KEGG or MetaCyc, so a group may be only a fragment of its pathway.

- D-Glucose 6-phosphate + NADP+ <-> 6-phospho-D-glucono-1,5-lactone + H+ + NADPH in the cytosol. Glucose 6-phosphate dehydrogenase (EC 1.1.1.49), encoded by WP_040779937.1.
- 6-phospho-D-glucono-1,5-lactone + H2O -> 6-Phospho-D-gluconate + H+ in the cytosol. 6-phosphogluconolactonase (EC 3.1.1.31), encoded by WP_040779941.1.
- 6-Phospho-D-gluconate + NADP+ -> CO2 + NADPH + D-Ribulose 5-phosphate in the cytosol. Phosphogluconate dehydrogenase (EC 1.1.1.44), encoded by WP_040784979.1.
- D-Ribulose 5-phosphate <-> D-Xylulose 5-phosphate in the cytosol. Ribulose 5-phosphate 3-epimerase (EC 5.1.3.1), encoded by WP_040780023.1.
- Alpha-D-Ribose 5-phosphate + D-Xylulose 5-phosphate <-> Glyceraldehyde 3-phosphate + Sedoheptulose 7-phosphate in the cytosol. Transketolase (EC 2.2.1.1), encoded by WP_040779933.1.
- Glyceraldehyde 3-phosphate + Sedoheptulose 7-phosphate <-> D-Erythrose 4-phosphate + D-Fructose 6-phosphate in the cytosol. Transaldolase (EC 2.2.1.2), encoded by WP_040779935.1.
- D-Erythrose 4-phosphate + D-Xylulose 5-phosphate <-> D-Fructose 6-phosphate + Glyceraldehyde 3-phosphate in the cytosol. Transketolase (EC 2.2.1.1), encoded by WP_040779933.1.
- Alpha-D-Ribose 5-phosphate <-> D-Ribulose 5-phosphate in the cytosol. Ribose-5-phosphate isomerase (EC 5.3.1.6), encoded by WP_040775547.1.

Subsystem: Pentose phosphate pathway